Pathway: Homologous recombination - Nitrospira defluvii
KEGG pathway nde03440
Organism: Nitrospira defluvii (Prokaryotes > Bacteria > Nitrospirota > Nitrospira)
Derived from the reference map by orthology, which does not show that the pathway is active here.
Class: Genetic Information Processing > Replication and repair

Genes:
  recJ (NIDE3264): Single-stranded-DNA-specific exonuclease RecJ [K07462; EC 3.1.-.-]
  ssb (NIDE0790): Single-stranded DNA-binding protein [K03111]
  NIDE2909: putative DNA repair protein RecO [K03584]
  recR (NIDE0280): Recombination protein recR [K06187]
  recA (NIDE1705): Recombinase RecA [K03553]
  polA (NIDE4158): DNA polymerase I [K02335; EC 2.7.7.7]
  ruvA (NIDE0416): Holliday junction DNA helicase RuvA [K03550]
  ruvB (NIDE0418): Holliday junction ATP-dependent DNA helicase RuvB [K03551; EC 5.6.2.4]
  recG (NIDE1408): ATP-dependent DNA helicase [K03655; EC 5.6.2.4]
  dnaE2 (NIDE2582): DNA polymerase III, alpha subunit [K02337; EC 2.7.7.7]
  dnaN (NIDE0002): DNA polymerase III, beta subunit [K02338; EC 2.7.7.7]
  dnaX (NIDE0278): DNA polymerase III, gamma and tau subunits [K02343; EC 2.7.7.7]
  holA (NIDE4236): putative DNA polymerase III, delta subunit [K02340; EC 2.7.7.7]
  holB (NIDE2926): DNA polymerase III, delta' subunit [K02341; EC 2.7.7.7]
  NIDE0238: putative Primosomal protein N' [K04066; EC 5.6.2.4]
